DTTP biosynthesis in Mycetocola zhujimingii

Class: Pyrimidine metabolism. Proteins placed by automatic annotation (unreviewed entries).

Member: thymidylate synthase (EC 2.1.1.45). Genes: thyA (DF223_07490, A0A2U1TE11)
  dUMP + (6R)-5,10-methylene-5,6,7,8-tetrahydrofolate = 7,8-dihydrofolate + dTMP [RHEA:12104]
